Pathway: Styrene degradation - Nostoc edaphicum
KEGG pathway ned00643
Organism: Nostoc edaphicum (Prokaryotes > Bacteria > Cyanobacteriota > Nostoc)
Genes are placed on KEGG's reference pathway by orthology. The organism may not use every step.
Class: Metabolism > Xenobiotics biodegradation and metabolism

[Reactions]
Acrylamide => Acrylic acid. Acrylic acid + Ammonia <=> Acrylamide + H2O (R05551, EC 3.5.1.4). Catalysed by amidase: HUN01_27200.
2-Phenylacetamide => Phenylacetic acid. 2-Phenylacetamide + H2O <=> Phenylacetic acid + Ammonia (R02540, EC 3.5.1.4). Catalysed by amidase: HUN01_27200.
